One subsystem of EMBL GEMs Magnetococcus marinus MC 1, a genome-scale metabolic model of Magnetococcus marinus MC 1: 22 reactions and 22 genes.
The model file names no subsystems; reactions are grouped by the subsystem or pathway that their identifiers have in BiGG, VMH, KEGG or MetaCyc, so a group may be only a fragment of its pathway.

1. Adenylosuccinate synthase, EC 6.3.4.4
   L-Aspartate + GTP + IMP → N6-(1,2-Dicarboxyethyl)-AMP + GDP + 2 H+ + Phosphate  (cytosol)
   Genes: WP_041640981.1

2. Adenylsuccinate lyase, EC 4.3.2.2
   N6-(1,2-Dicarboxyethyl)-AMP ⇌ AMP + Fumarate  (cytosol)
   Genes: WP_041642013.1

3. Adenylosuccinate lyase, EC 4.3.2.2
   (S)-2-[5-Amino-1-(5-phospho-D-ribosyl)imidazole-4-carboxamido]succinate ⇌ 5-Amino-1-(5-Phospho-D-ribosyl)imidazole-4-carboxamide + Fumarate  (cytosol)
   Genes: WP_041642013.1

4. Phosphoribosylaminoimidazolecarboxamide formyltransferase, EC 2.1.2.3
   10-Formyltetrahydrofolate + 5-Amino-1-(5-Phospho-D-ribosyl)imidazole-4-carboxamide ⇌ 5-Formamido-1-(5-phospho-D-ribosyl)imidazole-4-carboxamide + 5,6,7,8-Tetrahydrofolate  (cytosol)
   Genes: WP_011715009.1

5. IMP cyclohydrolase, EC 3.5.4.10
   H2O + IMP ⇌ 5-Formamido-1-(5-phospho-D-ribosyl)imidazole-4-carboxamide  (cytosol)
   Genes: WP_011715009.1

6. Phosphoribosylglycinamide formyltransferase, EC 2.1.2.2
   10-Formyltetrahydrofolate + N1-(5-Phospho-D-ribosyl)glycinamide ⇌ N2-Formyl-N1-(5-phospho-D-ribosyl)glycinamide + H+ + 5,6,7,8-Tetrahydrofolate  (cytosol)
   Genes: WP_011713938.1

7. Phosphoribosylformylglycinamidine synthase, EC 6.3.5.3
   ATP + N2-Formyl-N1-(5-phospho-D-ribosyl)glycinamide + L-Glutamine + H2O → ADP + 2-(Formamido)-N1-(5-phospho-D-ribosyl)acetamidine + L-Glutamate + H+ + Phosphate  (cytosol)
   Genes: WP_011712190.1

8. Phosphoribosylaminoimidazole synthase, EC 6.3.3.1
   ATP + 2-(Formamido)-N1-(5-phospho-D-ribosyl)acetamidine → ADP + 5-amino-1-(5-phospho-D-ribosyl)imidazole + 2 H+ + Phosphate  (cytosol)
   Genes: WP_011713937.1

9. Phosphoribosylaminoimidazole carboxylase, EC 6.3.4.18
   5-amino-1-(5-phospho-D-ribosyl)imidazole + ATP + Bicarbonate → 5-phosphoribosyl-5-carboxyaminoimidazole + ADP + H+ + Phosphate  (cytosol)
   Genes: WP_011711862.1

10. Phosphoribosylaminoimidazole carboxylase (mutase rxn), EC 5.4.99.18
   5-amino-1-(5-phospho-D-ribosyl)imidazole-4-carboxylate ⇌ 5-phosphoribosyl-5-carboxyaminoimidazole  (cytosol)
   Genes: WP_011711862.1

11. Aspartate carbamoyltransferase, EC 2.1.3.2
   L-Aspartate + Carbamoyl phosphate → N-Carbamoyl-L-aspartate + H+ + Phosphate  (cytosol)
   Genes: WP_011711805.1

12. Dihydroorotase, EC 3.5.2.3
   (S)-Dihydroorotate + H2O ⇌ N-Carbamoyl-L-aspartate + H+  (cytosol)
   Genes: WP_011711804.1

13. CTP synthase (glutamine), EC 6.3.4.2
   ATP + L-Glutamine + H2O + UTP → ADP + CTP + L-Glutamate + 2 H+ + Phosphate  (cytosol)
   Genes: WP_011713216.1

14. Dihydroorotic acid (menaquinone-8)
   (S)-Dihydroorotate + Menaquinone 8 → Menaquinol 8 + Orotate  (cytosol)
   Genes: WP_011711800.1 and WP_011714969.1

15. Orotate phosphoribosyltransferase, EC 2.4.2.10
   Orotidine 5'-phosphate + Diphosphate ⇌ Orotate + 5-Phospho-alpha-D-ribose 1-diphosphate  (cytosol)
   Genes: WP_011715269.1

16. Glutamine phosphoribosyldiphosphate amidotransferase, EC 2.4.2.14
   L-Glutamine + H2O + 5-Phospho-alpha-D-ribose 1-diphosphate → L-Glutamate + Diphosphate + 5-Phospho-beta-D-ribosylamine  (cytosol)
   Genes: WP_011711964.1

17. Phosphoribosylglycinamide synthase, EC 6.3.4.13
   ATP + Glycine + 5-Phospho-beta-D-ribosylamine ⇌ ADP + N1-(5-Phospho-D-ribosyl)glycinamide + H+ + Phosphate  (cytosol)
   Genes: WP_011715006.1

18. IMP dehydrogenase, EC 1.1.1.205
   H2O + IMP + NAD+ → H+ + NADH + Xanthosine 5'-phosphate  (cytosol)
   Genes: WP_011714885.1 or WP_011715127.1 or WP_041642925.1

19. GMP synthase, EC 6.3.5.2
   ATP + L-Glutamine + H2O + Xanthosine 5'-phosphate → AMP + L-Glutamate + GMP + 2 H+ + Diphosphate  (cytosol)
   Genes: WP_041641288.1

20. Guanylate kinase  GMPdATP, EC 2.7.4.8
   DATP + GMP ⇌ DADP + GDP  (cytosol)
   Genes: WP_011712329.1

21. Orotidine-5'-phosphate decarboxylase, EC 4.1.1.23
   H+ + Orotidine 5'-phosphate → CO2 + UMP  (cytosol)
   Genes: WP_011712206.1

22. Phosphoribosylaminoimidazolesuccinocarboxamide synthase, EC 6.3.2.6
   5-amino-1-(5-phospho-D-ribosyl)imidazole-4-carboxylate + L-Aspartate + ATP → (S)-2-[5-Amino-1-(5-phospho-D-ribosyl)imidazole-4-carboxamido]succinate + ADP + H+ + Phosphate  (cytosol)
   Genes: WP_011712189.1

Subsystem: Purine and Pyrimidine Biosynthesis